DTTP biosynthesis in Oscillibacter hominis

Class: Pyrimidine metabolism. Proteins placed by automatic annotation (unreviewed entries).

Member: thymidylate synthase (EC 2.1.1.45). Genes: thyA (H8790_01865, A0A7G9B5J3)
  dUMP + (6R)-5,10-methylene-5,6,7,8-tetrahydrofolate = 7,8-dihydrofolate + dTMP [RHEA:12104]
